MapMan bin: 4 > 3 > 2 > 5 > 2 > 1
Species: Solanum tuberosum
Database: MapMan bin assignment (Mercator4 v7, UniTato)
Identifier: 4.3.2.5.2.1
Parent bin: 4 > 3 > 2 > 5 > 2

Genes assigned to this bin (2):
- Soltu.DM.09G027630
- Soltu.DM.03G000790
